# OB06G34350 targets

Organism: Oryza brachyantha
Source: PlantRegMap
Method: promoter scan with the factor's binding motif, no further support

Genes with the motif in their promoter (671):
EPlOBRG00000000063, EPlOBRG00000000077, EPlOBRG00000000099, EPlOBRG00000000105, EPlOBRG00000000290, EPlOBRG00000000378, EPlOBRG00000000380, EPlOBRG00000000382, EPlOBRG00000000486, EPlOBRG00000000526, EPlOBRG00000000550, EPlOBRG00000000565, EPlOBRG00000000587, EPlOBRG00000000595, EPlOBRG00000000693, EPlOBRG00000000731, EPlOBRG00000000790, EPlOBRG00000000816, EPlOBRG00000000823, EPlOBRG00000000991, EPlOBRG00000001019, EPlOBRG00000001025, EPlOBRG00000001031, EPlOBRG00000001036, EPlOBRG00000001058,
EPlOBRG00000001074, EPlOBRG00000001113, EPlOBRG00000001142, EPlOBRG00000001145, EPlOBRG00000001167, EPlOBRG00000001184, EPlOBRG00000001485, EPlOBRG00000001513, EPlOBRG00000001532, EPlOBRG00000001547, EPlOBRG00000001584, EPlOBRG00000001611, EPlOBRG00000001638, EPlOBRG00000001723, EPlOBRG00000001741, EPlOBRG00000001748, EPlOBRG00000001829, EPlOBRG00000001875, EPlOBRG00000001881, EPlOBRG00000001900, EPlOBRG00000001906, EPlOBRG00000001931, EPlOBRG00000001933, EPlOBRG00000001964, EPlOBRG00000001981,
EPlOBRG00000001986, EPlOBRG00000002003, EPlOBRG00000002014, EPlOBRG00000002093, EPlOBRG00000002099, EPlOBRG00000002106, MLO, OB0037G10090, OB0037G10210, OB0044G10240, OB0047G10080, OB0058G10020, OB0060G10010, OB0064G10010, OB0071G10110, OB0075G10010, OB0079G10010, OB0085G10010, OB0110G10050, OB0111G10030, OB0112G10010, OB0147G10020, OB0194G10030, OB01G10900, OB01G10980,
OB01G12850, OB01G14380, OB01G15420, OB01G15540, OB01G15770, OB01G15980, OB01G16490, OB01G17370, OB01G17430, OB01G17560, OB01G17620, OB01G17630, OB01G17830, OB01G18470, OB01G19900, OB01G21000, OB01G21100, OB01G21450, OB01G21620, OB01G22240, OB01G22880, OB01G22890, OB01G23390, OB01G24010, OB01G24040,
OB01G24130, OB01G24500, OB01G24990, OB01G25040, OB01G25330, OB01G25820, OB01G25910, OB01G26060, OB01G26500, OB01G27450, OB01G27700, OB01G28190, OB01G28250, OB01G28280, OB01G28850, OB01G28870, OB01G29150, OB01G30180, OB01G30470, OB01G30610, OB01G30670, OB01G30860, OB01G30960, OB01G32110, OB01G33200,
OB01G33640, OB01G33770, OB01G35140, OB01G35150, OB01G35160, OB01G35510, OB01G35650, OB01G36130, OB01G36150, OB01G36420, OB01G36520, OB01G36570, OB01G36710, OB01G37970, OB01G38650, OB01G38910, OB01G40070, OB01G40240, OB01G40460, OB01G40580, OB01G43320, OB01G45830, OB01G46080, OB01G46540, OB01G47460,
OB01G48180, OB01G48450, OB01G48880, OB01G50180, OB01G51700, OB01G53440, OB01G53960, OB01G54080, OB01G55030, OB01G55070, OB0219G10020, OB02G11090, OB02G12300, OB02G12880, OB02G13320, OB02G13860, OB02G13980, OB02G15400, OB02G16580, OB02G17640, OB02G17990, OB02G18050, OB02G19160, OB02G19750, OB02G20930,
OB02G21790, OB02G22140, OB02G22650, OB02G22750, OB02G23220, OB02G23670, OB02G25230, OB02G25420, OB02G25790, OB02G25910, OB02G26160, OB02G27330, OB02G27500, OB02G27570, OB02G28070, OB02G28400, OB02G28570, OB02G28950, OB02G29690, OB02G29830, OB02G30340, OB02G30350, OB02G30400, OB02G31120, OB02G31360,
OB02G32180, OB02G32720, OB02G33400, OB02G34040, OB02G34770, OB02G35270, OB02G35660, OB02G35760, OB02G36670, OB02G37350, OB02G38580, OB02G38810, OB02G38990, OB02G39190, OB02G39870, OB02G40050, OB02G40920, OB02G42830, OB02G43350, OB03G10790, OB03G12960, OB03G13440, OB03G13810, OB03G16220, OB03G16400,
OB03G17600, OB03G18040, OB03G18120, OB03G18340, OB03G18450, OB03G19630, OB03G20220, OB03G20230, OB03G20470, OB03G21330, OB03G22680, OB03G23240, OB03G23520, OB03G23680, OB03G24940, OB03G24990, OB03G25470, OB03G25520, OB03G25860, OB03G25870, OB03G26220, OB03G26400, OB03G27170, OB03G27260, OB03G27320,
OB03G28330, OB03G28660, OB03G28710, OB03G28940, OB03G29980, OB03G30140, OB03G30620, OB03G30670, OB03G30810, OB03G31280, OB03G32740, OB03G33720, OB03G34370, OB03G36440, OB03G36830, OB03G36860, OB03G37200, OB03G38070, OB03G39480, OB03G39490, OB03G40230, OB03G40360, OB03G40850, OB03G40860, OB03G43800,
OB03G44340, OB03G44370, OB03G45300, OB03G45780, OB03G45840, OB03G45880, OB03G47060, OB03G47090, OB03G47230, OB03G47580, OB03G47980, OB04G10090, OB04G10100, OB04G10160, OB04G10250, OB04G11560, OB04G12090, OB04G12450, OB04G12540, OB04G12700, OB04G12710, OB04G12730, OB04G14210, OB04G14500, OB04G15900,
OB04G15980, OB04G16470, OB04G17760, OB04G18030, OB04G18540, OB04G19370, OB04G19400, OB04G19500, OB04G19510, OB04G20320, OB04G20730, OB04G20820, OB04G21260, OB04G23260, OB04G24930, OB04G25030, OB04G25120, OB04G25680, OB04G26000, OB04G26590, OB04G27020, OB04G27700, OB04G27940, OB04G28140, OB04G28520,
OB04G30060, OB04G31110, OB04G31210, OB04G31600, OB04G31620, OB04G32150, OB04G33240, OB04G33380, OB04G33950, OB04G34030, OB04G34570, OB04G36680, OB04G37300, OB04G37510, OB04G37610, OB04G37890, OB05G10410, OB05G10660, OB05G11450, OB05G11610, OB05G12700, OB05G13190, OB05G13640, OB05G14180, OB05G16400,
OB05G16470, OB05G16490, OB05G16520, OB05G16920, OB05G17030, OB05G17150, OB05G19470, OB05G20130, OB05G20250, OB05G26560, OB05G26980, OB05G27710, OB05G27810, OB05G28300, OB05G29220, OB05G29850, OB05G29990, OB05G31650, OB05G31670, OB05G32430, OB05G33300, OB05G33380, OB05G33450, OB05G34420, OB05G34590,
OB05G34760, OB05G34870, OB05G35420, OB06G10180, OB06G10340, OB06G12000, OB06G12020, OB06G12400, OB06G13340, OB06G14460, OB06G15050, OB06G16300, OB06G16530, OB06G17870, OB06G18090, OB06G18290, OB06G18820, OB06G18860, OB06G19020, OB06G19300, OB06G19390, OB06G19680, OB06G20280, OB06G20310, OB06G20600,
OB06G20620, OB06G20790, OB06G21010, OB06G21270, OB06G23120, OB06G23480, OB06G24110, OB06G24640, OB06G24830, OB06G24920, OB06G25110, OB06G26600, OB06G27330, OB06G27590, OB06G28250, OB06G28630, OB06G28980, OB06G29450, OB06G29480, OB06G30100, OB06G30270, OB06G30570, OB06G30670, OB06G31180, OB06G32820,
OB06G32870, OB06G33950, OB06G34090, OB06G34280, OB06G34310, OB06G34870, OB06G35280, OB06G35760, OB07G10010, OB07G10310, OB07G10320, OB07G10680, OB07G11980, OB07G12950, OB07G14100, OB07G14140, OB07G14590, OB07G15250, OB07G15330, OB07G15380, OB07G15880, OB07G15990, OB07G16040, OB07G17210, OB07G17490,
OB07G17660, OB07G17920, OB07G18170, OB07G19090, OB07G20520, OB07G20570, OB07G20730, OB07G20970, OB07G21460, OB07G21870, OB07G22190, OB07G22610, OB07G23660, OB07G26000, OB07G26630, OB07G26870, OB07G27310, OB07G27370, OB07G27930, OB07G28150, OB07G28870, OB07G29460, OB07G29790, OB07G29940, OB07G31280,
OB07G31300, OB07G31860, OB07G31870, OB07G32650, OB07G32680, OB07G32950, OB08G10190, OB08G11520, OB08G11570, OB08G11590, OB08G11680, OB08G11770, OB08G13210, OB08G13280, OB08G13750, OB08G13950, OB08G14430, OB08G14440, OB08G14500, OB08G14550, OB08G14840, OB08G15670, OB08G15800, OB08G15860, OB08G15960,
OB08G16370, OB08G16450, OB08G17320, OB08G17630, OB08G17960, OB08G18010, OB08G18210, OB08G18720, OB08G18800, OB08G19000, OB08G20770, OB08G21990, OB08G22660, OB08G23290, OB08G23800, OB08G24020, OB08G27710, OB08G28340, OB08G28640, OB08G30580, OB09G10880, OB09G13500, OB09G13790, OB09G13810, OB09G14170,
OB09G14590, OB09G14710, OB09G14810, OB09G14890, OB09G15040, OB09G15790, OB09G16090, OB09G16250, OB09G17860, OB09G18350, OB09G18860, OB09G18890, OB09G19500, OB09G19510, OB09G20160, OB09G20190, OB09G20760, OB09G20980, OB09G21220, OB09G21240, OB09G21580, OB09G21720, OB09G22780, OB09G23320, OB09G23680,
OB09G23720, OB09G24000, OB09G24150, OB09G24430, OB09G24440, OB09G25230, OB09G25370, OB09G26550, OB09G26600, OB09G26630, OB09G26720, OB09G27170, OB09G27250, OB10G10080, OB10G10160, OB10G10340, OB10G10660, OB10G10880, OB10G11110, OB10G11440, OB10G11600, OB10G11640, OB10G12020, OB10G12250, OB10G14140,
OB10G14390, OB10G15580, OB10G16530, OB10G17990, OB10G18170, OB10G18560, OB10G19030, OB10G19330, OB10G20450, OB10G20570, OB10G21210, OB10G21500, OB10G22040, OB10G24260, OB10G25120, OB10G25470, OB10G26930, OB11G10410, OB11G10710, OB11G10910, OB11G12500, OB11G12720, OB11G12760, OB11G13010, OB11G13910,
OB11G14250, OB11G14380, OB11G14650, OB11G15550, OB11G15740, OB11G16330, OB11G16370, OB11G16680, OB11G17360, OB11G17510, OB11G18280, OB11G18810, OB11G19160, OB11G19470, OB11G20140, OB11G20400, OB11G21300, OB11G21900, OB11G22990, OB11G23070, OB11G23580, OB11G24620, OB11G24650, OB11G24830, OB11G25070,
OB11G25170, OB11G25250, OB11G26080, OB11G27500, OB11G28150, OB11G28260, OB11G28270, OB12G11170, OB12G12060, OB12G12180, OB12G12440, OB12G12490, OB12G12840, OB12G13030, OB12G14550, OB12G15730, OB12G15840, OB12G16350, OB12G17250, OB12G17610, OB12G17800, OB12G17990, OB12G18780, OB12G18940, OB12G19220,
OB12G19360, OB12G19850, OB12G20010, OB12G20020, OB12G20640, OB12G20770, OB12G20820, OB12G21510, OB12G22030, OB12G22120, OB12G23110, OB12G23230, OB12G23790, OB12G24160, OB12G24510, OB12G26280, OB12G26580, OB12G26590, OB12G26870, OB12G26920, OB12G27100
